Reactions with no subsystem in Thermovibrio ammonificans HB 1
Subsystem of EMBL GEMs Thermovibrio ammonificans HB 1, a genome-scale metabolic model of Thermovibrio ammonificans HB 1. It holds 11 reactions and 10 genes.

- NAD+ + 1-Propanol <-> H+ + NADH + Propanal in the cytosol. Alcohol dehydrogenase (propanol) (EC 1.1.1.202), encoded by WP_013537660.1.
- NADP+ + Butanol -> Butanal + H+ + NADPH in the cytosol. Alcohol dehydrogenase (butanol) NADP depnedent (EC 1.1.1, 1.1.1.-, 1.1.1.1), encoded by WP_013537660.1.
- L-Glutamate + Mercaptopyruvate -> 2-Oxoglutarate + L-Cysteine in the cytosol. Cysteine transaminase irreversible (EC 2.6.1.3), no gene assigned.
- 2 Reduced glutathione + S-Sulfo-L-cysteine <-> L-Cysteine + Oxidized glutathione + H+ + Sulfite in the cytosol. SCYSSL, no gene assigned.
- 0.000215957 10-Formyltetrahydrofolate + 0.497466 L-Alanine + 0.000215957 S-Adenosyl-L-methionine + 0.286451 L-Arginine + 0.233442 L-Asparagine + 0.233442 L-Aspartate + 52.4155 ATP + 0.00504062 Calcium + 0.00504062 Chloride + 0.000557809 CoA + 9.68419e-05 Co2+ + 0.129292 CTP + 0.000686609 Cu2+ + 0.0886878 L-Cysteine + 0.0253397 DATP + 0.0261638 DCTP + 0.0261638 DGTP + 0.0253397 DTTP + 0.000215957 FAD + 0.00650293 Fe2+ + 0.00756142 Fe3+ + 0.254849 L-Glutamine + 0.254849 L-Glutamate + 0.59329 Glycine + 0.208303 GTP + 47.0666 H2O + 0.0917461 L-Histidine + 0.281354 L-Isoleucine + 0.189029 Potassium + 0.436303 L-Leucine + 0.332324 L-Lysine + 0.148832 L-Methionine + 0.00840103 Magnesium + 0.000215957 5,10-Methylenetetrahydrofolate + 0.000669178 Mn2+ + 9.68419e-05 Menaquinol 8 + 0.00177318 NAD+ + 0.000432883 NADP+ + 0.179414 L-Phenylalanine + 0.214074 L-Proline + 0.000215957 Pyridoxal 5'-phosphate + 0.000215957 Riboflavin + 0.208977 L-Serine + 0.004201 Sulfate + 0.000215957 5,6,7,8-Tetrahydrofolate + 0.000215957 Thiamine diphosphate + 0.245675 L-Threonine + 0.0550478 L-Tryptophan + 0.133541 L-Tyrosine + 0.0968419 Undecaprenyl-diphospho-N-acetylmuramoyl-(N-acetylglucosamine)-L-ala-D-glu-meso-2,6-diaminopimeloyl-D-ala-D-ala + 0.139553 UTP + 0.409798 L-Valine + 0.000330231 Zinc -> 52.2462 ADP + 52.2462 H+ + 52.242 Phosphate + 0.749462 Diphosphate in the cytosol. Biomass reaction, no gene assigned.
- 5-Formamido-1-(5-phospho-D-ribosyl)imidazole-4-carboxamide -> H2O + IMP in the cytosol. IMP cyclohydrolase (EC 3.5.4.10), encoded by WP_013537087.1.
- (S)-2-Acetolactate + H+ + NADPH -> (R)-2,3-Dihydroxy-3-methylbutanoate + NADP+ in the cytosol. Acetohydroxy acid isomeroreductase (EC 1.1.1.86), encoded by WP_013537217.1.
- 3-Phospho-D-glyceroyl phosphate + ADP <-> 3-Phospho-D-glycerate + ATP in the cytosol. Phosphoglycerate kinase, encoded by WP_013536965.1.
- 3-Phospho-D-glycerate <-> D-Glycerate 2-phosphate in the cytosol. Phosphoglycerate mutase (EC 5.4.2.12), encoded by WP_013537401.1.
- H+ + NADH + 2 NADP+ + Ferredoxin (reduced form 4:2) -> NAD+ + 2 NADPH + Ferredoxin (oxidized form 4:2) in the cytosol. Ferredoxin : nadp reductase, encoded by WP_013538092.1.
- CoA + Pyruvate + Ferredoxin (oxidized form 4:2) <-> Acetyl-CoA + CO2 + H+ + Ferredoxin (reduced form 4:2) in the cytosol. Pyruvate synthase, encoded by WP_013538141.1 and WP_013538142.1 and WP_013538143.1 and WP_013538144.1.